Target: Myl3
Organism: Rattus norvegicus (translated from human by orthology)
Evidence: text mining, prediction, high-throughput screens or automatic expansion of pathway diagrams; not curated as such by hand
Identifier: P16409
Protein name: Myosin light chain 3

Text-mined or predicted regulation:
Transcription factors without a cited paper, each regulates transcription of Myl3: A0A8I5ZMQ8, Egr1, Esr1, Gata2, Zfp263 [PAZAR, DoRothEA confidence D]; Hnf4a [HOCOMOCO, PAZAR, DoRothEA confidence C]